Pathway: Alanine, aspartate and glutamate metabolism - Paraburkholderia sabiae
KEGG pathway psaa00250
Organism: Paraburkholderia sabiae (Prokaryotes > Bacteria > Betaproteobacteria > Paraburkholderia)
Genes are placed on KEGG's reference pathway by orthology. The organism may not use every step.
Class: Metabolism > Amino acid metabolism

[GABA (gamma-Aminobutyrate) shunt (module M00027, partly present)]
Step 1: L-Glutamate => 4-Aminobutanoate. Reaction R00261. No gene is listed for this step.
Step 2: 4-Aminobutanoate <=> Succinate semialdehyde. 4-Aminobutanoate + 2-Oxoglutarate <=> Succinate semialdehyde + L-Glutamate (R01648, EC 2.6.1.19). Catalysed by 4-aminobutyrate aminotransferase: QEN71_19975. Alternatively: 4-Aminobutanoate + Pyruvate <=> Succinate semialdehyde + L-Alanine (R10178, EC 2.6.1.96). Catalysed by 4-aminobutyrate---pyruvate transaminase: QEN71_11330.
Step 3: Succinate semialdehyde => Succinate. Succinate semialdehyde + NAD+ + H2O <=> Succinate + NADH + H+ (R00713, EC 1.2.1.16). Catalysed by succinate-semialdehyde dehydrogenase / glutarate-semialdehyde dehydrogenase: QEN71_09765, gabD (QEN71_11690), QEN71_12060, QEN71_17165, QEN71_19970, QEN71_31995, QEN71_38485, QEN71_38770. Alternatively: Succinate semialdehyde + NADP+ + H2O <=> Succinate + NADPH + H+ (R00714, EC 1.2.1.16, 1.2.1.79). Catalysed by succinate-semialdehyde dehydrogenase / glutarate-semialdehyde dehydrogenase: QEN71_09765, gabD, QEN71_12060, QEN71_17165, QEN71_19970, QEN71_31995, QEN71_38485, QEN71_38770.

[Further reactions]
* L-Glutamate <=> Ammonia + 2-Oxoglutarate. L-Glutamate + NAD+ + H2O <=> 2-Oxoglutarate + Ammonia + NADH + H+ (R00243, EC 1.4.1.2, 1.4.1.3). Catalysed by glutamate dehydrogenase (NAD(P)+): QEN71_26885; glutamate dehydrogenase: QEN71_20060.
* L-Glutamate <=> Ammonia + 2-Oxoglutarate. L-Glutamate + NADP+ + H2O <=> 2-Oxoglutarate + Ammonia + NADPH + H+ (R00248, EC 1.4.1.13, 1.4.1.3). Catalysed by glutamate dehydrogenase (NAD(P)+): QEN71_26885; glutamate synthase (NADPH) large chain: QEN71_28005; glutamate synthase (NADPH) small chain: QEN71_28000.
* L-Glutamine + 2-Oxoglutarate => L-Glutamate. 2 L-Glutamate + NADP+ <=> L-Glutamine + 2-Oxoglutarate + NADPH + H+ (R00114, EC 1.4.1.13). Catalysed by glutamate synthase (NADPH) large chain: QEN71_28005; glutamate synthase (NADPH) small chain: QEN71_28000.
* L-Glutamate => L-Glutamine. ATP + L-Glutamate + Ammonia <=> ADP + Orthophosphate + L-Glutamine (R00253, EC 6.3.1.2). Catalysed by glutamine synthetase: glnA (QEN71_05665), QEN71_09495, QEN71_12935, glnT (QEN71_33945), QEN71_42525.
* L-Glutamine => Ammonia + L-Glutamate. L-Glutamine + H2O <=> L-Glutamate + Ammonia (R00256, EC 3.5.1.2, 6.3.5.5). Catalysed by glutaminase: QEN71_37210; carbamoyl-phosphate synthase large subunit: carB (QEN71_04780); carbamoyl-phosphate synthase small subunit: carA (QEN71_04775).
* L-Glutamine => Carbamoyl phosphate. 2 ATP + L-Glutamine + HCO3- + H2O <=> 2 ADP + Orthophosphate + L-Glutamate + Carbamoyl phosphate (R00575, EC 6.3.5.5). Catalysed by carbamoyl-phosphate synthase large subunit: carB; carbamoyl-phosphate synthase small subunit: carA.
* L-Glutamine => D-Glucosamine 6-phosphate. L-Glutamine + D-Fructose 6-phosphate <=> L-Glutamate + D-Glucosamine 6-phosphate (R00768, EC 2.6.1.16). Catalysed by glutamine---fructose-6-phosphate transaminase (isomerizing): QEN71_01590, glmS (QEN71_21400), glmS (QEN71_28580), glmS (QEN71_30830), glmS (QEN71_40670).
* L-Glutamine => 5-Phosphoribosylamine. 5-Phosphoribosylamine + Diphosphate + L-Glutamate <=> L-Glutamine + 5-Phospho-alpha-D-ribose 1-diphosphate + H2O (R01072, EC 2.4.2.14). Catalysed by amidophosphoribosyltransferase: purF (QEN71_17680).
* (S)-1-Pyrroline-5-carboxylate <=> L-Glutamate. (S)-1-Pyrroline-5-carboxylate + NAD+ + 2 H2O <=> L-Glutamate + NADH + H+ (R00707, EC 1.2.1.88). Catalysed by 1-pyrroline-5-carboxylate dehydrogenase: pruA (QEN71_36440); RHH-type transcriptional regulator, proline utilization regulon repressor / proline dehydrogenase / delta 1-pyrroline-5-carboxylate dehydrogenase: putA (QEN71_29235), putA (QEN71_36420).
* (S)-1-Pyrroline-5-carboxylate <=> L-Glutamate. (S)-1-Pyrroline-5-carboxylate + NADP+ + 2 H2O <=> L-Glutamate + NADPH + H+ (R00708, EC 1.2.1.88). Catalysed by 1-pyrroline-5-carboxylate dehydrogenase: pruA; RHH-type transcriptional regulator, proline utilization regulon repressor / proline dehydrogenase / delta 1-pyrroline-5-carboxylate dehydrogenase: putA.
* L-Alanine <=> Pyruvate. L-Alanine + 2-Oxoglutarate <=> Pyruvate + L-Glutamate (R00258, EC 2.6.1.2). Catalysed by alanine-synthesizing transaminase: QEN71_22405.
* Pyruvate => L-Alanine. L-Alanine + NAD+ + H2O <=> Pyruvate + Ammonia + NADH + H+ (R00396, EC 1.4.1.1). Catalysed by alanine dehydrogenase: ald (QEN71_20780).
* L-Alanine => Pyruvate. L-Alanine + Glyoxylate <=> Pyruvate + Glycine (R00369, EC 2.6.1.44). Catalysed by alanine-glyoxylate transaminase / serine-glyoxylate transaminase / serine-pyruvate transaminase: QEN71_17005, QEN71_34000.
* L-Aspartate => Oxaloacetate. L-Aspartate + H2O + Oxygen <=> Oxaloacetate + Ammonia + Hydrogen peroxide (R00357, EC 1.4.3.16). Catalysed by L-aspartate oxidase: nadB (QEN71_03070).
* L-Aspartate => L-Alanine. L-Aspartate <=> L-Alanine + CO2 (R00397, EC 4.1.1.12). Catalysed by aspartate 4-decarboxylase: QEN71_26105.
* L-Asparagine => L-Aspartate. L-Asparagine + H2O <=> L-Aspartate + Ammonia (R00485, EC 3.5.1.1). Catalysed by L-asparaginase: QEN71_11755, QEN71_18575, QEN71_22560, QEN71_33795; L-asparaginase / beta-aspartyl-peptidase: QEN71_16870.
* L-Aspartate => Fumarate. L-Aspartate <=> Fumarate + Ammonia (R00490, EC 4.3.1.1). Catalysed by aspartate ammonia-lyase: QEN71_11740, aspA (QEN71_33815).
* L-Aspartate <=> D-Aspartate (R00491, EC 5.1.1.13). Catalysed by aspartate racemase: QEN71_10540, QEN71_33810, QEN71_35505.
* L-Aspartate => N6-(1,2-Dicarboxyethyl)-AMP. GTP + IMP + L-Aspartate <=> GDP + Orthophosphate + N6-(1,2-Dicarboxyethyl)-AMP (R01135, EC 6.3.4.4). Catalysed by adenylosuccinate synthase: QEN71_06030.
* N6-(1,2-Dicarboxyethyl)-AMP => Fumarate. N6-(1,2-Dicarboxyethyl)-AMP <=> Fumarate + AMP (R01083, EC 4.3.2.2). Catalysed by adenylosuccinate lyase: purB (QEN71_26895).
* L-Aspartate => N-Carbamoyl-L-aspartate. Carbamoyl phosphate + L-Aspartate <=> Orthophosphate + N-Carbamoyl-L-aspartate (R01397, EC 2.1.3.2). Catalysed by aspartate carbamoyltransferase catalytic subunit: QEN71_20625, QEN71_25775.
* L-Aspartate => N-(L-Arginino)succinate. ATP + L-Citrulline + L-Aspartate <=> AMP + Diphosphate + N-(L-Arginino)succinate (R01954, EC 6.3.4.5). Catalysed by argininosuccinate synthase: argG (QEN71_09235).
* N-(L-Arginino)succinate => Fumarate. N-(L-Arginino)succinate <=> Fumarate + L-Arginine (R01086, EC 4.3.2.1). Catalysed by argininosuccinate lyase: argH (QEN71_24965), QEN71_39570.

[Compounds on the reference map, across all species]
Ammonia; Pyruvate; L-Glutamate; 2-Oxoglutarate; Oxaloacetate; L-Alanine; Succinate; L-Aspartate; L-Glutamine; Fumarate; L-Asparagine; Citrate; Carbamoyl phosphate; Succinate semialdehyde; 4-Aminobutanoate; D-Glucosamine 6-phosphate; D-Aspartate; N-Carbamoyl-L-aspartate; 2-Oxoglutaramate; N-Acetyl-L-aspartate; 2-Oxosuccinamate; 5-Phosphoribosylamine; N-(L-Arginino)succinate; N6-(1,2-Dicarboxyethyl)-AMP; (S)-1-Pyrroline-5-carboxylate; N-Acetylaspartylglutamate; beta-Citryl-L-glutamate; N-Acetylaspartylglutamylglutamate

[Related pathways]
* Glycolysis / Gluconeogenesis; Citrate cycle (TCA cycle); Arginine biosynthesis; Purine metabolism; Pyrimidine metabolism; Glycine, serine and threonine metabolism; Monobactam biosynthesis; Lysine biosynthesis; Arginine and proline metabolism; Histidine metabolism; beta-Alanine metabolism; Cyanoamino acid metabolism; D-Amino acid metabolism; Glutathione metabolism; Amino sugar and nucleotide sugar metabolism; Pyruvate metabolism; Glyoxylate and dicarboxylate metabolism; Butanoate metabolism; C5-Branched dibasic acid metabolism; Nicotinate and nicotinamide metabolism; Pantothenate and CoA biosynthesis; Porphyrin metabolism; Nitrogen metabolism
